Organism: Saccharum spontaneum
Source: MapMan bin assignment (PLAZA 5.0)

Genes assigned to this bin (5):
Sspon.07G0008710-1A, Sspon.07G0008710-1P, Sspon.07G0008710-2B, Sspon.07G0008710-3C, Sspon.07G0036060-1D

MapMan bin: Cell cycle organisation > organelle division > plastid division > thylakoid integrity regulatory factor (FZL)
Identifier: 13.6.1.7
Parent bin: Cell cycle organisation > organelle division > plastid division
